# RNA processing > RNA modification

Organism: Triticum dicoccoides
Source: MapMan bin assignment (PLAZA 5.0)

RNA processing > RNA modification > adenosine deamination (7):
LOC119366500 LOC119276534 LOC119301107 TRIDC2AG079570 LOC119285554 TRIDC4AG057340 LOC119290677

RNA processing > RNA modification > histidine-tRNA maturation (6):
- LOC119267754 (tRNA(His) guanylyltransferase 1-like)
- LOC119275627 (tRNA(His) guanylyltransferase 2-like)
- LOC119299358 (tRNA(His) guanylyltransferase 2-like)
- LOC119307540 (tRNA(His) guanylyltransferase 2-like)
- TRIDC1BG019120
- TRIDC4BG011910

RNA processing > RNA modification > tRNA-derived fragment biogenesis (8):
- LOC119353703 (ribonuclease 1-like)
- LOC119363881 (ribonuclease 3-like)
- LOC119268841 (ribonuclease 1-like)
- LOC119362883 (ribonuclease 1-like)
- TRIDC2AG037580
- LOC119321187 (ribonuclease 1-like)
- LOC119318143 (ribonuclease 1-like)
- TRIDC6BG059540

RNA processing > RNA modification > N6-threonylcarbamoylation (20):
- TRIDC7BG025040
- LOC119269799 (EKC/KEOPS complex subunit bud32-like)
- TRIDC2BG070830
- LOC119267527 (probable tRNA N6-adenosine threonylcarbamoyltransferase, mitochondrial)
- TRIDC1BG021880
- TRIDC4AG006330
- TRIDC5BG037070
- LOC119266866 (EKC/KEOPS complex subunit TPRKB-like)
- LOC119307697 (probable tRNA N6-adenosine threonylcarbamoyltransferase, mitochondrial)
- TRIDC4BG044800
- TRIDC7AG033760
- TRIDC2AG065780
- TRIDC6BG018290
- TRIDC5AG011670
- LOC119297384 (uncharacterized LOC119297384)
- LOC119274620 (EKC/KEOPS complex subunit TPRKB-like)
- LOC119368232 (probable tRNA N6-adenosine threonylcarbamoyltransferase)
- TRIDC1BG015930
- TRIDC3BG008580
- LOC119275435 (probable tRNA N6-adenosine threonylcarbamoyltransferase, mitochondrial)

RNA processing > RNA modification > pseudouridylation (32):
- TRIDC1BG024350
- TRIDC5AG013630
- LOC119285627 (putative tRNA pseudouridine synthase)
- LOC119269166 (pseudouridylate synthase 7 homolog)
- TRIDC3BG051530
- TRIDC3AG010980
- LOC119303555 (RNA pseudouridine synthase 7-like)
- TRIDC6AG038940
- TRIDC1AG018860
- TRIDC5AG018430
- LOC119307819 (RNA pseudouridine synthase 1-like)
- TRIDC1BG055230
- LOC119308155 (tRNA pseudouridine synthase A-like)
- TRIDC6BG045740
- TRIDC2AG058210
- LOC119327505 (tRNA pseudouridine synthase A-like)
- TRIDC4AG014880
- TRIDC5AG026330
- TRIDC7AG032420
- TRIDC1AG048540
- TRIDC7AG074470
- LOC119308582 (RNA pseudouridine synthase 4, mitochondrial-like)
- TRIDC4BG030570
- TRIDC5BG067840
- LOC119280184 (uncharacterized LOC119280184)
- TRIDC2BG085220
- TRIDC7BG021930
- LOC119365225 (sucrose synthase 7-like)
- LOC119274909 (tRNA pseudouridine(38/39) synthase)
- TRIDC2AG058670
- LOC119290716 (RNA pseudouridine synthase 5-like)
- TRIDC7BG061850

RNA processing > RNA modification > dihydrouridylation (7):
- LOC119354796 (tRNA-dihydrouridine(20/20a) synthase-like)
- LOC119361678 (tRNA-dihydrouridine(47) synthase [NAD(P)(+)]-like)
- LOC119352663 (tRNA-dihydrouridine(47) synthase [NAD(P)(+)]-like)
- LOC119355765 (tRNA-dihydrouridine(20) synthase [NAD(P)+]-like)
- TRIDC7BG046160
- TRIDC7AG053450
- TRIDC2BG041790

RNA processing > RNA modification > thiolation (15):
- LOC119291598 (ubiquitin-related modifier 1 homolog)
- LOC119299813 (ubiquitin-related modifier 1 homolog)
- LOC119301574 (cytoplasmic tRNA 2-thiolation protein 1)
- LOC119309441 (cytoplasmic tRNA 2-thiolation protein 1)
- TRIDC2AG049960
- TRIDC2BG052890
- TRIDC5AG008010
- TRIDC5AG010430
- TRIDC5BG010550
- TRIDC5BG012160
- TRIDC6AG019130
- TRIDC6BG025150
- TRIDC6BG056370
- TRIDC7AG015530
- TRIDC7BG004930

RNA processing > RNA modification > methylthiolation (2):
LOC119364317, LOC119355191

RNA processing > RNA modification > tRNA methylation (44):
LOC119285267, LOC119286785, LOC119287580, LOC119290837, LOC119291989, LOC119294937, LOC119301908, LOC119304081, LOC119304396, LOC119310338, LOC119311797, LOC119312662, LOC119317048, LOC119317717, LOC119317833, LOC119323776, LOC119324975, LOC119331356, LOC119338901, LOC119352638, LOC119353277, LOC119353752, LOC119354870, LOC119356630, LOC119361890,
LOC119362930, LOC119363997, LOC119365844, TRIDC2BG015340, TRIDC3AG000690, TRIDC3AG013050, TRIDC3AG015500, TRIDC3AG019870, TRIDC3BG003460, TRIDC3BG017510, TRIDC3BG020170, TRIDC3BG025070, TRIDC4BG032150, TRIDC5AG021910, TRIDC5AG056320, TRIDC5AG076450, TRIDC6BG051490, TRIDC7AG024020, TRIDC7BG014610

RNA processing > RNA modification > mRNA methylation (41):
- LOC119268137 (YTH domain-containing protein ECT1-like)
- LOC119268815 (YTH domain-containing protein ECT4-like)
- LOC119270139 (E3 ubiquitin-protein ligase HAKAI homolog)
- LOC119276081 (uncharacterized LOC119276081)
- LOC119276759 (YTH domain-containing protein ECT3-like)
- LOC119284706 (YTH domain-containing protein ECT4-like)
- LOC119285531 (YTH domain-containing protein ECT4-like)
- LOC119287645 (N6-adenosine-methyltransferase non-catalytic subunit MTB-like)
- LOC119287884 (RNA demethylase ALKBH9B-like)
- LOC119290653 (YTH domain-containing protein ECT4-like)
- LOC119291465 (YTH domain-containing protein ECT4-like)
- LOC119291778 (N6-adenosine-methyltransferase non-catalytic subunit MTB-like)
- LOC119303127 (YTH domain-containing protein ECT4-like)
- LOC119311805 (YTH domain-containing protein ECT4-like)
- LOC119318339 (YTH domain-containing protein ECT3-like)
- LOC119327416 (YTH domain-containing protein ECT4-like)
- LOC119328680 (protein virilizer homolog)
- LOC119329334 (RNA demethylase ALKBH9B-like)
- LOC119331351 (YTH domain-containing protein ECT1-like)
- LOC119334190 (E3 ubiquitin-protein ligase HAKAI homolog)
- LOC119336561 (protein virilizer homolog)
- LOC119337685 (FKBP12-interacting protein of 37 kDa-like)
- LOC119338786 (YTH domain-containing protein ECT4-like)
- LOC119340252 (YTH domain-containing protein ECT1-like)
- LOC119352684 (uncharacterized LOC119352684)
- LOC119353461 (N6-mAMP deaminase-like)
- LOC119361694 (uncharacterized LOC119361694)
- LOC119362602 (N6-mAMP deaminase-like)
- TRIDC1AG005130
- TRIDC1AG015500
- TRIDC1BG042840
- TRIDC2AG081020
- TRIDC2BG089440
- TRIDC5AG062170
- TRIDC5AG062190
- TRIDC5BG066360
- TRIDC5BG066370
- TRIDC6AG039220
- TRIDC6BG046070
- TRIDC7AG030200
- TRIDC7AG036280

RNA processing > RNA modification > acetylation (4):
- LOC119353345 (THUMP domain-containing protein 1 homolog)
- LOC119362484 (uncharacterized LOC119362484)
- TRIDC4AG006050
- TRIDC4BG045790

Identifier: 16.5
Parent bin: RNA processing
Child terms with annotated genes: RNA processing > RNA modification > adenosine deamination (7); RNA processing > RNA modification > histidine-tRNA maturation (6); RNA processing > RNA modification > tRNA-derived fragment biogenesis (8); RNA processing > RNA modification > N6-threonylcarbamoylation (20); RNA processing > RNA modification > pseudouridylation (32); RNA processing > RNA modification > dihydrouridylation (7); RNA processing > RNA modification > thiolation (15); RNA processing > RNA modification > methylthiolation (2); RNA processing > RNA modification > tRNA methylation (44); RNA processing > RNA modification > mRNA methylation (41); RNA processing > RNA modification > acetylation (4)
